Glutathione biosynthesis in Sinorhizobium sojae CCBAU 05684

Class: Sulfur metabolism. Proteins placed by automatic annotation (unreviewed entries).

Sub-pathway: glutathione from L-cysteine and L-glutamate
Step 2 of 2: glutathione synthase (EC 6.3.2.3). Genes: gshB (SJ05684_c36770, A0A249PGK1), gshB (SJ05684_b46050, A0A249PIL8)
  gamma-L-glutamyl-L-cysteine + glycine + ATP = glutathione + ADP + phosphate + H(+) [RHEA:13557]
